A KEGG organism pathway
Organism: Staphylococcus schleiferi 2317-03 (Prokaryotes > Bacteria > Bacilli > Staphylococcus)
Projected from a reference pathway through KEGG orthologs, so not all of it need apply to this organism.

Genes:
* RN70_05775: single-stranded-DNA exonuclease [K07462; EC 3.1.-.-]
* RN70_03900: single-stranded DNA-binding protein [K03111]
* RN70_09900: single-stranded DNA-binding protein [K03111]
* RN70_12130: single-stranded DNA-binding protein [K03111]
* RN70_00025: recombinase RecF [K03629]
* recO (RN70_06100): DNA repair protein RecO [K03584]
* RN70_11715: recombinase RecR [K06187]
* RN70_07810: recombinase RecA [K03553]
* RN70_05560: DNA polymerase I [K02335; EC 2.7.7.7]
* RN70_05745: ATP-dependent DNA helicase RuvA [K03550]
* RN70_05750: ATP-dependent DNA helicase RuvB [K03551; EC 5.6.2.4]
* RN70_08180: ATP-dependent DNA helicase [K03655; EC 5.6.2.4]
* RN70_05855: RecD/TraA family helicase [K03581; EC 3.1.11.5]
* RN70_05510: DNA polymerase III subunit alpha [K02337; EC 2.7.7.7]
* polC (RN70_07980): DNA polymerase III PolC [K03763; EC 2.7.7.7]
* RN70_00010: DNA polymerase III subunit beta [K02338; EC 2.7.7.7]
* RN70_11725: DNA polymerase III subunit gamma/tau [K02343; EC 2.7.7.7]
* RN70_06000: DNA polymerase III subunit delta [K02340; EC 2.7.7.7]
* RN70_11670: DNA polymerase III subunit delta' [K02341; EC 2.7.7.7]
* RN70_04465: DNA polymerase III subunit epsilon [K02342; EC 2.7.7.7]
* RN70_08260: primosomal protein N' [K04066; EC 5.6.2.4]

Name of this pathway: Homologous recombination - Staphylococcus schleiferi 2317-03
KEGG pathway sscz03440
Class: Genetic Information Processing > Replication and repair

Homologous recombination (HR) is essential for the accurate repair of DNA double-strand breaks (DSBs), potentially lethal lesions. HR takes place in the late S-G2 phase of the cell cycle and involves the generation of a single-stranded region of DNA, followed by strand invasion, formation of a Holliday junction, DNA synthesis using the intact strand as a template, branch migration and resolution. It is investigated that RecA/Rad51 family proteins play a central role. The breast cancer susceptibility protein Brca2 and the RecQ helicase BLM (Bloom syndrome mutated) are tumor suppressors that maintain genome integrity, at least in part, through HR.
